One subsystem of EMBL GEMs Buchnera aphidicola Aphis glycines BAg, a genome-scale metabolic model of Buchnera aphidicola Aphis glycines BAg: 88 reactions and 55 genes.
The model file names no subsystems; reactions are grouped by the subsystem or pathway that their identifiers have in BiGG, VMH, KEGG or MetaCyc, so a group may be only a fragment of its pathway.

reaction | equation | compartment | EC | gene rule | PMID
Acyl-carrier protein synthase | Apoprotein + Coenzyme A → Acyl carrier protein + H+ + Adenosine 3',5'-bisphosphate | cytosol | 2.7.8.7 | WP_053940218.1 | -
S-adenosylmethione:2-demethylmenaquinone methyltransferase | 2-Demethylmenaquinone 8 + S-Adenosyl-L-methionine → S-Adenosyl-L-homocysteine + H+ + Menaquinone 8 | cytosol | - | - | -
Biotin synthase (ala-L producing) | L-Cysteine + Dethiobiotin → L-Alanine + Biotin + 2 H+ | cytosol | - | WP_053940246.1 | -
Alanine transaminase | L-Alanine + Pyridoxal 5'-phosphate → Pyridoxamine 5'-phosphate + Pyruvate | cytosol | - | WP_053940244.1 | -
Hypothetical enyme | H2O + Pyridoxamine 5'-phosphate → Phosphate + Pyridoxamine | cytosol | 3.1.3.74 | - | -
Pyridoxamine 5'-phosphate oxidase | H2O + O2 + Pyridoxamine 5'-phosphate → Hydrogen peroxide + Ammonium + Pyridoxal 5'-phosphate | cytosol | 1.4.3.5 | - | -
D-alanine transaminase | D-Alanine + Pyridoxal 5'-phosphate → Pyridoxamine 5'-phosphate + Pyruvate | cytosol | - | WP_053940244.1 | -
1-deoxy-D-xylulose 5-phosphate synthase | Glyceraldehyde 3-phosphate + H+ + Pyruvate → CO2 + 1-deoxy-D-xylulose 5-phosphate | cytosol | 2.2.1.7 | WP_053940390.1 | -
1-deoxy-D-xylulose reductoisomerase | 1-deoxy-D-xylulose 5-phosphate + H+ + Nicotinamide adenine dinucleotide phosphate - reduced → 2-C-methyl-D-erythritol 4-phosphate + Nicotinamide adenine dinucleotide phosphate | cytosol | 1.1.1.267 | WP_053940201.1 | -
2-C-methyl-D-erythritol 4-phosphate cytidylyltransferase | 2-C-methyl-D-erythritol 4-phosphate + CTP + H+ → 4-(cytidine 5'-diphospho)-2-C-methyl-D-erythritol + Diphosphate | cytosol | 2.7.7.60 | WP_053940356.1 | -
4-(cytidine 5'-diphospho)-2-C-methyl-D-erythritol kinase | 4-(cytidine 5'-diphospho)-2-C-methyl-D-erythritol + ATP → 2-phospho-4-(cytidine 5'-diphospho)-2-C-methyl-D-erythritol + ADP + H+ | cytosol | 2.7.1.148 | WP_053940145.1 | -
2-C-methyl-D-erythritol 2,4-cyclodiphosphate synthase | 2-phospho-4-(cytidine 5'-diphospho)-2-C-methyl-D-erythritol → 2-C-methyl-D-erythritol 2,4-cyclodiphosphate + CMP | cytosol | 4.6.1.12 | WP_053940355.1 | -
2C-methyl-D-erythritol 2,4 cyclodiphosphate dehydratase | 2-C-methyl-D-erythritol 2,4-cyclodiphosphate + Nicotinamide adenine dinucleotide - reduced → 1-hydroxy-2-methyl-2-(E)-butenyl 4-diphosphate + H2O + Nicotinamide adenine dinucleotide | cytosol | - | WP_053940242.1 | -
1-hydroxy-2-methyl-2-(E)-butenyl 4-diphosphate reductase (dmpp) | H+ + 1-hydroxy-2-methyl-2-(E)-butenyl 4-diphosphate + Nicotinamide adenine dinucleotide - reduced → Dimethylallyl diphosphate + H2O + Nicotinamide adenine dinucleotide | cytosol | 1.17.1.2 | WP_053940123.1 or WP_053940264.1 | -
Dimethylallyltranstransferase | Dimethylallyl diphosphate + Isopentenyl diphosphate → Geranyl diphosphate + Diphosphate | cytosol | 2.5.1.1 | WP_053940391.1 | -
Geranyltranstransferase | Geranyl diphosphate + Isopentenyl diphosphate → Farnesyl diphosphate + Diphosphate | cytosol | 2.5.1.10 | WP_053940391.1 | -
Octaprenyl pyrophosphate synthase | Farnesyl diphosphate + 5 Isopentenyl diphosphate → All-trans-Octaprenyl diphosphate + 5 Diphosphate | cytosol | 2.5.1.90 | - | -
1,4-dihydroxy-2-naphthoate octaprenyltransferase | 1,4-Dihydroxy-2-naphthoate + H+ + All-trans-Octaprenyl diphosphate → 2-Demethylmenaquinol 8 + CO2 + Diphosphate | cytosol | 2.5.1.74 | - | -
Undecaprenyl diphosphate synthase | Farnesyl diphosphate + 8 Isopentenyl diphosphate → 8 Diphosphate + Undecaprenyl diphosphate | cytosol | 2.5.1, 2.5.1.31, 2.5.1. | WP_053940202.1 | -
1-hydroxy-2-methyl-2-(E)-butenyl 4-diphosphate reductase (ipdp) | H+ + 1-hydroxy-2-methyl-2-(E)-butenyl 4-diphosphate + Nicotinamide adenine dinucleotide - reduced → H2O + Isopentenyl diphosphate + Nicotinamide adenine dinucleotide | cytosol | 1.17.1.2 | WP_053940123.1 or WP_053940264.1 | -
2C-methyl-D-erythritol 2,4 cyclodiphosphate dehydratase | 2-C-methyl-D-erythritol 2,4-cyclodiphosphate + 2 Flavodoxin reduced + H+ → 2 Flavodoxin semi oxidized + 1-hydroxy-2-methyl-2-(E)-butenyl 4-diphosphate + H2O | cytosol | - | WP_053940242.1 and WP_053940255.1 | -
Pyridoxal 5-phosphate phosphatase | H2O + Pyridoxal 5'-phosphate → Phosphate + Pyridoxal | cytosol | 3.1.3.74 | WP_053940022.1 | -
Pyridoxal kinase | ATP + Pyridoxal → ADP + H+ + Pyridoxal 5'-phosphate | cytosol | 2.7.1.35 | - | -
Biotin synthase | Dethiobiotin + 2 Sulfur ⇌ Biotin + Hydrogen sulfide | cytosol | 2.8.1.6 | - | -
Biotin synthase | S-Adenosyl-L-methionine + Dethiobiotin + Sulfur → Biotin + 5'-Deoxyadenosine + H+ + L-Methionine | cytosol | 2.8.1.6 | WP_053940246.1 | -
5'-deoxyadenosine nuclosidase | 5'-Deoxyadenosine + H2O → 5'-deoxyribose + Adenine | cytosol | - | WP_053940532.1 | -
3,4-Dihydroxy-2-butanone-4-phosphate synthase | D-Ribulose 5-phosphate → 3,4-dihydroxy-2-butanone 4-phosphate + Formate + H+ | cytosol | 4.1.99.12 | WP_053940046.1 | -
Riboflavin synthase | 4-(1-D-Ribitylamino)-5-aminouracil + 3,4-dihydroxy-2-butanone 4-phosphate → 6,7-Dimethyl-8-(1-D-ribityl)lumazine + 2 H2O + Phosphate | cytosol | 2.5.1.78 | WP_053940091.1 | -
Riboflavin synthase | 2 6,7-Dimethyl-8-(1-D-ribityl)lumazine → 4-(1-D-Ribitylamino)-5-aminouracil + Riboflavin | cytosol | 2.5.1.9 | WP_053940387.1 | -
Flavin reductase | H+ + Nicotinamide adenine dinucleotide phosphate - reduced + Riboflavin → Nicotinamide adenine dinucleotide phosphate + Reduced riboflavin | cytosol | 1.5.1.41 | WP_053940363.1 and WP_053940364.1 | -
Riboflavin kinase | ATP + Riboflavin → ADP + FMN + H+ | cytosol | 2.7.1.26 | WP_053940126.1 | -
FMN adenylyltransferase | ATP + FMN + H+ → Flavin adenine dinucleotide oxidized + Diphosphate | cytosol | 2.7.7.2 | WP_053940126.1 | -
FMN reductase | FMN + H+ + Nicotinamide adenine dinucleotide phosphate - reduced → Reduced FMN + Nicotinamide adenine dinucleotide phosphate | cytosol | 1.5.1.39 | WP_053940363.1 and WP_053940364.1 | -
2 3 dihydroxybenzoylserine hydrolase | 2,3-dihydroxybenzoylserine + H2O → 2,3-Dihydroxybenzoate + H+ + L-Serine | cytosol | - | - | -
2,3-dihydroxybenzoate adenylate synthase | 2,3-Dihydroxybenzoate + ATP + H+ → (2,3-Dihydroxybenzoyl)adenylate + Diphosphate | cytosol | 2.7.7.58 | - | -
Enterochelin synthase | 3 (2,3-Dihydroxybenzoyl)adenylate + 3 L-seryl-AMP → 6 AMP + Enterochelin + 6 H+ | cytosol | - | - | -
(L-seryl)adenylate synthase | ATP + H+ + L-Serine ⇌ Diphosphate + L-seryl-AMP | cytosol | - | - | -
Dihydrofolate synthase | ATP + Dihydropteroate + L-Glutamate → ADP + 7,8-Dihydrofolate + H+ + Phosphate | cytosol | 6.3.2.17 | WP_053940143.1 | -
Dihydrofolate reductase | 7,8-Dihydrofolate + H+ + Nicotinamide adenine dinucleotide phosphate - reduced ⇌ Nicotinamide adenine dinucleotide phosphate + 5,6,7,8-Tetrahydrofolate | cytosol | 1.5.1.3 | WP_053940119.1 | -
Erythrose 4-phosphate dehydrogenase | D-Erythrose 4-phosphate + H2O + Nicotinamide adenine dinucleotide ⇌ 4-Phospho-D-erythronate + 2 H+ + Nicotinamide adenine dinucleotide - reduced | cytosol | 1.2.1.72 | WP_053940253.1 | -
Erythronate 4-phosphate (4per) dehydrogenase | 4-Phospho-D-erythronate + Nicotinamide adenine dinucleotide ⇌ H+ + Nicotinamide adenine dinucleotide - reduced + 2-Oxo-3-hydroxy-4-phosphobutanoate | cytosol | 1.1.1.290 | - | -
O-Phospho-4-hydroxy-L-threonine:2-oxoglutarate aminotransferase | L-Glutamate + 2-Oxo-3-hydroxy-4-phosphobutanoate ⇌ 2-Oxoglutarate + O-Phospho-4-hydroxy-L-threonine | cytosol | 2.6.1.52 | WP_053940267.1 | -
4-Hydroxy-L-threonine synthase | H2O + O-Phospho-4-hydroxy-L-threonine → 4-Hydroxy-L-threonine + Phosphate | cytosol | 4.2.3.1 | WP_053940165.1 | -
4-Hydroxy-L-threonine kinase | 4-Hydroxy-L-threonine + ATP → ADP + H+ + O-Phospho-4-hydroxy-L-threonine | cytosol | 2.7.1 | WP_053940166.1 | -
FAD reductase | Flavin adenine dinucleotide oxidized + H+ + Nicotinamide adenine dinucleotide phosphate - reduced → Flavin adenine dinucleotide reduced + Nicotinamide adenine dinucleotide phosphate | cytosol | 1.5.1.45 | WP_053940363.1 and WP_053940364.1 | -
Gamma-glutamylcysteine synthetase | ATP + L-Cysteine + L-Glutamate → ADP + Gamma-L-Glutamyl-L-cysteine + H+ + Phosphate | cytosol | 6.3.2.2 | WP_053940345.1 | -
Glutathione synthetase | ATP + Gamma-L-Glutamyl-L-cysteine + Glycine → ADP + Reduced glutathione + H+ + Phosphate | cytosol | 6.3.2.3 | WP_053940548.1 | -
Glutathione oxidoreductase | Oxidized glutathione + H+ + Nicotinamide adenine dinucleotide phosphate - reduced ⇌ 2 Reduced glutathione + Nicotinamide adenine dinucleotide phosphate | cytosol | 1.8.1.7 | - | -
GTP cyclohydrolase I | GTP + H2O → 2-Amino-4-hydroxy-6-(erythro-1,2,3-trihydroxypropyl)dihydropteridine triphosphate + Formate + H+ | cytosol | 3.5.4.16 | WP_053940112.1 | -
Dihydroneopterin triphosphate pyrophosphatase | 2-Amino-4-hydroxy-6-(erythro-1,2,3-trihydroxypropyl)dihydropteridine triphosphate + H2O → Dihydroneopterin monophosphate + H+ + Diphosphate | cytosol | 3.6.1.67 | WP_053940316.1 | -
Dihydroneopterin monophosphate dephosphorylase | Dihydroneopterin monophosphate + H2O → Dihydroneopterin + Phosphate | cytosol | 3.6.1.- | WP_053940316.1 | -
GTP cyclohydrolase II (25drapp) | GTP + 3 H2O → 2,5-Diamino-6-(ribosylamino)-4-(3H)-pyrimidinone 5'-phosphate + Formate + 2 H+ + Diphosphate | cytosol | 3.5.4.25 | WP_053940229.1 | -
Diaminohydroxyphosphoribosylaminopryrimidine deaminase (25drapp) | 2,5-Diamino-6-(ribosylamino)-4-(3H)-pyrimidinone 5'-phosphate + H+ + H2O → 5-Amino-6-(5'-phosphoribosylamino)uracil + Ammonium | cytosol | 3.5.4.26 | WP_053940544.1 | -
5-amino-6-(5-phosphoribosylamino)uracil reductase | 5-Amino-6-(5'-phosphoribosylamino)uracil + H+ + Nicotinamide adenine dinucleotide phosphate - reduced → 5-Amino-6-(5'-phosphoribitylamino)uracil + Nicotinamide adenine dinucleotide phosphate | cytosol | 1.1.1.193 | WP_053940544.1 | -
Pyrimidine phosphatase | 5-Amino-6-(5'-phosphoribitylamino)uracil + H2O → 4-(1-D-Ribitylamino)-5-aminouracil + Phosphate | cytosol | 3.1.3.- | - | -
Lipoyl(octanoyl) transferase | H+ + Octanoyl-ACP (n-C8:0ACP) → Acyl carrier protein + Octanoate (protein bound) | cytosol | - | WP_053940227.1 | -
Lipoate synthase | [4Fe-4S] iron-sulfur cluster + 2 S-Adenosyl-L-methionine + H+ + Nicotinamide adenine dinucleotide + Octanoate (protein bound) → [2Fe-2S] iron-sulfur cluster + 2 5'-Deoxyadenosine + 2 Fe2+ + Lipoate (protein bound) + 2 L-Methionine + Nicotinamide adenine dinucleotide - reduced | cytosol | - | WP_053940228.1 | -
Biotin synthase | [2Fe-2S] iron-sulfur cluster + S-Adenosyl-L-methionine + Dethiobiotin → [2Fe-1S] desulfurated iron-sulfur cluster + Biotin + 5'-Deoxyadenosine + H+ + L-Methionine | cytosol | - | WP_053940246.1 | -
ISC [2Fe-2S] regeneration | [2Fe-1S] desulfurated iron-sulfur cluster + IscS with bound sulfur + IscU scaffold protein → 4 H+ + IscS sulfur acceptor protein + IscU with bound [2Fe-2S] cluster | cytosol | - | WP_053940508.1 and WP_053940509.1 | -
ISC Cysteine desulfuration | L-Cysteine + IscS sulfur acceptor protein → L-Alanine + IscS with bound sulfur | cytosol | - | WP_053940508.1 | -
ISC [2Fe-2S] Synthesis II | Flavin adenine dinucleotide reduced + 2 Fe2+ + 2 IscS with bound sulfur + IscU with bound [2Fe-2S] cluster → Flavin adenine dinucleotide oxidized + 6 H+ + 2 IscS sulfur acceptor protein + IscU with two bound [2Fe-2S] clusters | cytosol | - | WP_053940500.1 and WP_053940508.1 and WP_053940509.1 | -
ISC [4Fe-4S] Reduction | Flavin adenine dinucleotide reduced + 2 H+ + IscU with two bound [2Fe-2S] clusters → Flavin adenine dinucleotide oxidized + IscU with bound [4Fe-4S] cluster | cytosol | - | WP_053940509.1 | -
ISC [4Fe-4S] Transfer | 4 H+ + IscU with bound [4Fe-4S] cluster → [4Fe-4S] iron-sulfur cluster + IscU scaffold protein | cytosol | - | WP_053940179.1 and WP_053940509.1 | -
ISC [2Fe-2S] Transfer | 4 H+ + IscU with bound [2Fe-2S] cluster → [2Fe-2S] iron-sulfur cluster + IscU scaffold protein | cytosol | - | WP_053940179.1 and WP_053940509.1 | -
Sirohydrochlorin ferrochelatase | Fe2+ + Sirohydrochlorin → 3 H+ + Siroheme | cytosol | 4.99.1.4 | WP_053940361.1 | -
3-methyl-2-oxobutanoate hydroxymethyltransferase | 3-Methyl-2-oxobutanoate + H2O + 5,10-Methylenetetrahydrofolate → 2-Dehydropantoate + 5,6,7,8-Tetrahydrofolate | cytosol | 2.1.2.11 | WP_053940170.1 | -
2-dehydropantoate 2-reductase | 2-Dehydropantoate + H+ + Nicotinamide adenine dinucleotide phosphate - reduced → Nicotinamide adenine dinucleotide phosphate + (R)-Pantoate | cytosol | 1.1.1.169 | WP_053940506.1 | -
Pantothenate synthase | Beta-Alanine + ATP + (R)-Pantoate → AMP + H+ + (R)-Pantothenate + Diphosphate | cytosol | 6.3.2.1 | WP_053940169.1 | -
NAD diphosphatase | H2O + Nicotinamide adenine dinucleotide → AMP + 2 H+ + NMN | cytosol | 3.6.1.9 | WP_053940054.1 | -
Nicotinamide-nucleotide adenylyltransferase | ATP + H+ + NMN → Nicotinamide adenine dinucleotide + Diphosphate | cytosol | 2.7.7.18 | - | -
Nicotinamide-nucleotide amidase | H2O + NMN → Ammonium + Nicotinate D-ribonucleotide | cytosol | 3.5.1.42 | - | -
NAD kinase | ATP + Nicotinamide adenine dinucleotide → ADP + H+ + Nicotinamide adenine dinucleotide phosphate | cytosol | 2.7.1.23 | WP_053940158.1 | -
NAD synthase (nh3) | ATP + Deamino-NAD+ + Ammonium → AMP + H+ + Nicotinamide adenine dinucleotide + Diphosphate | cytosol | 6.3.1.5 | WP_053940149.1 | -
Nicotinic acid mononucleotide pyrophosphorylase | ATP + H2O + Nicotinate + 5-Phospho-alpha-D-ribose 1-diphosphate → ADP + Nicotinate D-ribonucleotide + Phosphate + Diphosphate | cytosol | 6.3.4.21 | WP_053940307.1 | -
Nmn hydrolysis | H2O + NMN → Phosphate + N Ribosylnicotinamide C11H15N2O5 | extracellular space | 3.1.3.5 | WP_053940363.1 or WP_053940542.1 | -
Naphthoate synthase | O-Succinylbenzoyl-CoA → Coenzyme A + 1,4-Dihydroxy-2-naphthoate | cytosol | 4.1.3.36 | - | -
Pantetheine-phosphate adenylyltransferase | ATP + H+ + Pantetheine 4'-phosphate → Dephospho-CoA + Diphosphate | cytosol | 2.7.7.3 | WP_053940493.1 | -
Dephospho-CoA kinase | ATP + Dephospho-CoA → ADP + Coenzyme A + H+ | cytosol | 2.7.1.24 | WP_053940173.1 | -
Thiamine kinase | ATP + Thiamin → ADP + H+ + Thiamin monophosphate | cytosol | 2.7.1.89 | - | -
Thiamine-phosphate kinase | ATP + Thiamin monophosphate → ADP + Thiamine diphosphate | cytosol | 2.7.4.16 | WP_053940388.1 | -
Glutamate-1-semialdehyde aminotransferase | L-Glutamate 1-semialdehyde ⇌ 5-Amino-4-oxopentanoate | cytosol | 5.4.3.8 | - | -
Porphobilinogen synthase | 2 5-Amino-4-oxopentanoate → H+ + 2 H2O + Porphobilinogen | cytosol | 4.2.1.24 | - | -
Hydroxymethylbilane synthase | H2O + 4 Porphobilinogen → Hydroxymethylbilane + 4 Ammonium | cytosol | 4.3.1.8 | WP_053940501.1 | -
Uroporphyrinogen-III synthase | Hydroxymethylbilane → H2O + Uroporphyrinogen III | cytosol | 4.2.1.75 | WP_082249202.1 | -
Uroporphyrinogen methyltransferase | 2 S-Adenosyl-L-methionine + Uroporphyrinogen III → 2 S-Adenosyl-L-homocysteine + Dihydrosirohydrochlorin + H+ | cytosol | 2.1.1.107 | WP_053940361.1 | -
Sirohydrochlorin dehydrogenase (NAD) | Dihydrosirohydrochlorin + Nicotinamide adenine dinucleotide → H+ + Nicotinamide adenine dinucleotide - reduced + Sirohydrochlorin | cytosol | 1.3.1.76 | WP_053940361.1 | -
Glutamyl-tRNA reductase | L-Glutamyl-tRNA(Glu) + H+ + Nicotinamide adenine dinucleotide phosphate - reduced → L-Glutamate 1-semialdehyde + Nicotinamide adenine dinucleotide phosphate + TRNA (Glu) | cytosol | 1.2.1.70 | - | -
Glutamyl-tRNA synthetase | ATP + L-Glutamate + TRNA (Glu) → AMP + L-Glutamyl-tRNA(Glu) + Diphosphate | cytosol | 6.1.1.24 | WP_053940055.1 | -

Subsystem: Cofactor and Prosthetic Group Biosynthesis